# Protein biosynthesis > ribosome biogenesis > large ribosomal subunit (LSU)

Organism: Ananas comosus
Source: MapMan bin assignment (PLAZA 5.0)

Protein biosynthesis > ribosome biogenesis > large ribosomal subunit (LSU) > LSU proteome (109):
Aco000001, Aco000781, Aco001110, Aco001497, Aco001839, Aco001928, Aco002479, Aco002495, Aco002876, Aco003148, Aco004436, Aco004554, Aco004620, Aco005050, Aco006262, Aco006542, Aco006647, Aco006661, Aco006731, Aco006944, Aco007195, Aco007449, Aco007496, Aco008193, Aco008419,
Aco008829, Aco008963, Aco009048, Aco009062, Aco010121, Aco010148, Aco010150, Aco010155, Aco010582, Aco010989, Aco011284, Aco011389, Aco011696, Aco012082, Aco012755, Aco012829, Aco013251, Aco013555, Aco013955, Aco014191, Aco014503, Aco014590, Aco015461, Aco015512, Aco016001,
Aco016899, Aco017063, Aco017106, Aco017490, Aco017667, Aco017958, Aco018160, Aco018664, Aco019742, Aco020065, Aco021462, Aco021526, Aco021569, Aco022852, Aco022864, Aco023421, Aco025131, Aco025897, Aco026142, Aco026501, Aco027576, Aco029319, Aco030837, Aco031702, Aco031867,
LOC109703557, LOC109706931, LOC109708180, LOC109709645, LOC109711586, LOC109713591, LOC109714354, LOC109715862, LOC109716065, LOC109716980, LOC109717420, LOC109717803, LOC109717923, LOC109719832, LOC109719853, LOC109719959, LOC109720051, LOC109720078, LOC109720381, LOC109720729, LOC109721604, LOC109721940, LOC109722503, LOC109723073, LOC109723169,
LOC109723617, LOC109723707, LOC109724425, LOC109725268, LOC109725363, LOC109725419, LOC109726474, LOC109727671, LOC109728371

Protein biosynthesis > ribosome biogenesis > large ribosomal subunit (LSU) > LSU processome (45):
- Aco001572
- Aco001855
- Aco001863
- Aco003085
- Aco005127
- Aco005725
- Aco006466
- Aco007316
- Aco007654
- Aco009289
- Aco010197
- Aco010416
- Aco012740
- Aco013543
- Aco014644
- Aco015510
- Aco017652
- Aco018478
- Aco018656
- Aco019816
- Aco023788
- Aco025510
- Aco026405
- Aco027689
- Aco027744
- Aco030359
- Aco031387
- LOC109708912 (elongation factor-like GTPase 1)
- LOC109709027 (uncharacterized LOC109709027)
- LOC109710431 (ribosome production factor 2 homolog)
- LOC109710541 (ribosome maturation protein SBDS)
- LOC109710944 (ribosome biogenesis regulatory protein homolog)
- LOC109713875 (probable rRNA-processing protein EBP2 homolog)
- LOC109713932 (60S ribosomal export protein NMD3)
- LOC109715450 (WD repeat-containing protein DDB_G0290555)
- LOC109715584 (nucleolar complex protein 2 homolog)
- LOC109719252 (guanine nucleotide-binding protein-like NSN1)
- LOC109719513 (cytoplasmic 60S subunit biogenesis factor REI1 homolog 1-like)
- LOC109719795 (ribosome biogenesis protein WDR12 homolog)
- LOC109719829 (mRNA turnover protein 4 homolog)
- LOC109720760 (pescadillo homolog)
- LOC109724247 (eukaryotic translation initiation factor 6-2)
- LOC109725615 (protein ROOT INITIATION DEFECTIVE 3-like)
- LOC109726384 (nucleolar GTP-binding protein 1)
- LOC109728784 (ribosome production factor 1)

Identifier: 17.1.2
Parent bin: Protein biosynthesis > ribosome biogenesis
Child terms with annotated genes: Protein biosynthesis > ribosome biogenesis > large ribosomal subunit (LSU) > LSU proteome (109); Protein biosynthesis > ribosome biogenesis > large ribosomal subunit (LSU) > LSU processome (45)
